L-threonine degradation via oxydo-reductase pathway in Oceanihabitans sediminis

Class: Amino-acid degradation. Proteins placed by automatic annotation (unreviewed entries).

Sub-pathway: glycine from L-threonine
Step 2 of 2: glycine C-acetyltransferase (EC 2.3.1.29). Genes: kbl (DU428_03295, A0A368P8J7)
  glycine + acetyl-CoA = (2S)-2-amino-3-oxobutanoate + CoA [RHEA:20736]
